MapMan bin: Multi-process regulation > circadian clock system > morning element regulation
Species: Carpinus fangiana
Database: MapMan bin assignment (PLAZA 5.0)
Identifier: 27.1.5
Parent bin: Multi-process regulation > circadian clock system
Child terms with annotated genes: Multi-process regulation > circadian clock system > morning element regulation > activation factor (LWD) (1); Multi-process regulation > circadian clock system > morning element regulation > activation factor (TCP20) (2); Multi-process regulation > circadian clock system > morning element regulation > repression factor (CHE) (1); Multi-process regulation > circadian clock system > morning element regulation > repression factor (TZP) (1)

Multi-process regulation > circadian clock system > morning element regulation > activation factor (LWD) (1):
Cfa007129

Multi-process regulation > circadian clock system > morning element regulation > activation factor (TCP20) (2):
- Cfa007207
- Cfa009393

Multi-process regulation > circadian clock system > morning element regulation > repression factor (CHE) (1):
- Cfa008766

Multi-process regulation > circadian clock system > morning element regulation > repression factor (TZP) (1):
- Cfa008379
